Organism: Chromochloris zofingiensis
Source: CzofingiensisCyc enzyme list, placed on PMN pathways by enzyme name (computationally predicted pathway/genome database)

Reactions in order:
1. a tetrahydrofolate + n-1 H2O => 5,6,7,8-tetrahydrofolate + n-1 L-glutamate (EC 3.4.19.9)
   enzyme: Folatepolyglutamate(n), encoded by Cz01g00280, Cz03g25310, Cz01g17060, Cz01g00270, Cz15g00110

Genes (5): Cz01g00280, Cz03g25310, Cz01g17060, Cz01g00270, Cz15g00110

This is the pathway glutamate removal from folates

Identifier: PWY-2161B
Pathway class: Folate Biosynthesis
Evidence in the reference record: computational

Summary (from the reference record of this pathway):
General Background Folates are required in a variety of reactions (known as one-carbon metabolism) in both bacterial and mammalian tissues, where they act as carriers of one-carbon units in various oxidation states. These one-carbon units are utilized in the biosynthesis of various cellular components, including glycine, methionine, formylmethionine, thymidylate, pantothenate and purine nucleotides. During folate biosynthesis the enzyme EC 6.3.2.12, dihydrofolate synthase, adds an L-glutamate residue to 7,8-dihydropteroate, resulting in 7,8-dihydrofolate monoglutamate, also known as H2PteGlu1. This molecule in turn is reduced by dihydrofolate reductase to tetrahydropteroyl mono-L-glutamate (tetrahydrofolate, H4PteGlu1, or THF) (see superpathway of tetrahydrofolate biosynthesis and salvage). THF can then be converted to several other folate molecules [PMID 11501996] (see folate transformations I). However, most folate molecules are further modified in cells by successive additions of L-glutamate residues, forming folate polyglutamates (or folylpoly-γ-glutamates) (see folate polyglutamylation). Most of the glutamate residues are added by γ-carboxy-linked polyglutamylation via an amide linkage to the γ-carboxylate group of the folate or folate derivative. Since these isopeptide bonds are different from the more common α-carboxyl-linked amide bonds, they are not hydrolyzed by most peptidases or proteases. About This Pathway As vertebrates are not able to synthesize folate in vivo, they are absolutely dependent on nutritional sources, making folate a vitamin. Food folates exist mainly as the polyglutamylated forms N5-methyl-tetrahydrofolate (N5-methyl-H4PteGlun) and N10-formyl-tetrahydrofolate (N10-formyl-H4PteGlun) [PMID 405403]. In animals, during the absorption of food folates, which are usually polyglutamylated, the folate derivatives are hydrolyzed to a mono-glutamate level prior to transport by the enzyme EC 3.4.19.9, γ-glutamyl hydrolase. The monoglutamylated forms are then metabolized within the enterocyte into N5-methyl-tetrahydropteroyl mono-L-glutamate. This monoglutamyl folate coenzyme is the plasma form of the vitamin [PMID 13906633, 2736319], and is transported to peripheral tissues where it is demethylated by the vitamin B12-dependent EC 2.1.1.13, methionine synthase, to monoglutamyl tetrahydrofolate (H4PteGlu1). γ-Glutamyl hydrolases were characterized from multiple sources, and exhibit either endo- or exopeptidase activity, depending on the organism and tissue of origin [PMID 6547136]. In mammals they are often lysosomal with an acidic pH optimum [PMID 2174100]. The enzyme is often sulfhydryl and zinc dependent [PMID 2867095, 2341911], may be heavily glycosylated [PMID 1150668, 8343522], and has molecular mass between 50 and 150 kDa.
